Lanosterol biosynthesis in Fusarium pseudoanthophilum

Class: Terpene metabolism. Proteins placed by automatic annotation (unreviewed entries).

Sub-pathway: lanosterol from farnesyl diphosphate
Step 1 of 3: squalene synthase (EC 2.5.1.21). Genes: FPANT_11971 (A0A8H5KLE5)
  2 (2E,6E)-farnesyl diphosphate + NADPH + H(+) = squalene + 2 diphosphate + NADP(+) [RHEA:32295]
  2 (2E,6E)-farnesyl diphosphate + NADH + H(+) = squalene + 2 diphosphate + NAD(+) [RHEA:32299]
Step 2 of 3: squalene monooxygenase (EC 1.14.14.17). Genes: FPANT_7412 (A0A8H5P449)
  squalene + reduced [NADPH--hemoprotein reductase] + O2 = (S)-2,3-epoxysqualene + oxidized [NADPH--hemoprotein reductase] + H2O + H(+) [RHEA:25282]
